Peptidoglycan biosynthesis in Georgenia soli

Class: Cell wall biogenesis. Proteins placed by automatic annotation (unreviewed entries).

Member: D-alanine--D-alanine ligase (EC 6.3.2.4). Genes: ddl (ATJ97_2306, A0A2A9ENH3), ddl (ATJ97_3380, A0A2A9ERF4)
  2 D-alanine + ATP = D-alanyl-D-alanine + ADP + phosphate + H(+) [RHEA:11224]
Member: UDP-N-acetylmuramate dehydrogenase (EC 1.3.1.98). Genes: murB (ATJ97_2916, A0A2A9ENA4)
  UDP-N-acetyl-alpha-D-muramate + NADP(+) = UDP-N-acetyl-3-O-(1-carboxyvinyl)-alpha-D-glucosamine + NADPH + H(+) [RHEA:12248]
Member: glutamate racemase (EC 5.1.1.3). Genes: murI (ATJ97_1095, A0A2A9EK51)
  L-glutamate = D-glutamate [RHEA:12813]
Member: UDP-N-acetylmuramoyl-L-alanine--D-glutamate ligase (EC 6.3.2.9). Genes: murD (ATJ97_0882, A0A2A9EJI6)
  UDP-N-acetyl-alpha-D-muramoyl-L-alanine + D-glutamate + ATP = UDP-N-acetyl-alpha-D-muramoyl-L-alanyl-D-glutamate + ADP + phosphate + H(+) [RHEA:16429]
Member: UDP-N-acetylglucosamine 1-carboxyvinyltransferase (EC 2.5.1.7). Genes: murA (ATJ97_3371, A0A2A9EQN1)
  phosphoenolpyruvate + UDP-N-acetyl-alpha-D-glucosamine = UDP-N-acetyl-3-O-(1-carboxyvinyl)-alpha-D-glucosamine + phosphate [RHEA:18681]
Member: UDP-N-acetylmuramate--L-alanine ligase (EC 6.3.2.8). Genes: murC (ATJ97_0879, A0A2A9EJG8)
  UDP-N-acetyl-alpha-D-muramate + L-alanine + ATP = UDP-N-acetyl-alpha-D-muramoyl-L-alanine + ADP + phosphate + H(+) [RHEA:23372]
Member: UDP-N-acetylmuramoyl-tripeptide--D-alanyl-D-alanine ligase (EC 6.3.2.10). Genes: murF (ATJ97_0884, A0A2A9EH69)
  D-alanyl-D-alanine + UDP-N-acetyl-alpha-D-muramoyl-L-alanyl-gamma-D-glutamyl-meso-2,6-diaminopimelate + ATP = UDP-N-acetyl-alpha-D-muramoyl-L-alanyl-gamma-D-glutamyl-meso-2,6-diaminopimeloyl-D-alanyl-D-alanine + ADP + phosphate + H(+) [RHEA:28374]
Member: phospho-N-acetylmuramoyl-pentapeptide-transferase (EC 2.7.8.13). Genes: mraY (ATJ97_0883, A0A2A9EII1)
  UDP-N-acetyl-alpha-D-muramoyl-L-alanyl-gamma-D-glutamyl-meso-2,6-diaminopimeloyl-D-alanyl-D-alanine + di-trans,octa-cis-undecaprenyl phosphate = di-trans,octa-cis-undecaprenyl diphospho-N-acetyl-alpha-D-muramoyl-L-alanyl-D-glutamyl-meso-2,6-diaminopimeloyl-D-alanyl-D-alanine + UMP [RHEA:28386]
Member: undecaprenyldiphospho-muramoylpentapeptide beta-N-acetylglucosaminyltransferase (EC 2.4.1.227). Genes: murG (ATJ97_0880, A0A2A9EHV4)
  di-trans,octa-cis-undecaprenyl diphospho-N-acetyl-alpha-D-muramoyl-L-alanyl-D-glutamyl-meso-2,6-diaminopimeloyl-D-alanyl-D-alanine + UDP-N-acetyl-alpha-D-glucosamine = di-trans,octa-cis-undecaprenyl diphospho-[N-acetyl-alpha-D-glucosaminyl-(1->4)]-N-acetyl-alpha-D-muramoyl-L-alanyl-D-glutamyl-meso-2,6-diaminopimeloyl-D-alanyl-D-alanine + UDP + H(+) [RHEA:31227]
Other members. Genes: murE (ATJ97_0885, A0A2A9EHQ1)
